Organism: Pisum sativum
Source: MapMan bin assignment (PLAZA 5.0)

Genes assigned to this bin (1):
- Psat4g117480

MapMan bin: Chromatin organisation > post-translational histone modification > histone lysine methylation > COMPASS histone trimethylation complex > auxiliary component S2Lb
Identifier: 12.3.3.1.4
Parent bin: Chromatin organisation > post-translational histone modification > histone lysine methylation > COMPASS histone trimethylation complex
